MapMan bin: Cell cycle organisation > DNA replication > preinitiation > MCM replicative DNA helicase complex > component MCM2
Species: Allium sativum
Database: MapMan bin assignment (PLAZA 5.0)
Identifier: 13.2.1.2.1
Parent bin: Cell cycle organisation > DNA replication > preinitiation > MCM replicative DNA helicase complex

Genes assigned to this bin (1):
- Asa6G05931
